Nonribosomal peptide structures - Bradyrhizobium vignae
KEGG pathway bvz01054
Organism: Bradyrhizobium vignae (Prokaryotes > Bacteria > Alphaproteobacteria > Bradyrhizobium)
The steps and any description are KEGG's general ones. This genome's genes are matched to them by orthology.
Class: Metabolism > Metabolism of terpenoids and polyketides

## Genes
ygeA (BRAD3257_2445): putative racemase [K01779; EC 5.1.1.13]
